Coenzyme F420 biosynthesis in Caldovatus sediminis

Class: Cofactor biosynthesis. Proteins placed by automatic annotation (unreviewed entries).

Member: 3-phospho-D-glycerate guanylyltransferase (EC 2.7.7.106). Genes: cofC (GCM10010964_22940, A0A8J2ZB35)
  (2R)-3-phosphoglycerate + GTP + H(+) = 3-[(R)-glyceryl]-diphospho-5'-guanosine + diphosphate [RHEA:63440]
